EMBL GEMs Desulfonatronum thioautotrophicum ASO4 1: Pyruvate metabolism
Organism: Desulfonatronum thioautotrophicum ASO4 1
10 reactions and 10 genes.
The model file names no subsystems; reactions are grouped by the subsystem or pathway that their identifiers have in BiGG, VMH, KEGG or MetaCyc, so a group may be only a fragment of its pathway.

1. Acetate kinase, EC 2.7.2.15
   Acetate + ATP <-> Acetyl phosphate + ADP  (cytosol)
   Genes: WP_045222706.1

2. Phosphotransacetylase, EC 2.3.1.8
   Acetyl-CoA + Phosphate <-> Acetyl phosphate + CoA  (cytosol)
   Genes: WP_045221729.1 or WP_045222162.1 or WP_045222707.1

3. Acetyl-CoA synthetase, EC 6.2.1.1
   Acetate + ATP + CoA -> Acetyl-CoA + AMP + Diphosphate  (cytosol)
   Genes: WP_045220203.1

4. Acetaldehyde dehydrogenase (acetylating), EC 1.2.1.10
   Acetaldehyde + CoA + NAD+ <-> Acetyl-CoA + H+ + NADH  (cytosol)
   Genes: WP_045221200.1

5. Acetaldehyde dehydrogenase
   Acetyl-CoA + 2 H+ + 2 NADH -> CoA + Ethanol + 2 NAD+  (cytosol)
   Genes: WP_045221200.1

6. Alcohol dehydrogenase (ethanol), EC 1.1.1.71
   Ethanol + NAD+ <-> Acetaldehyde + H+ + NADH  (cytosol)
   Genes: WP_045218123.1 or WP_045218126.1

7. Alcohol dehydrogenase  reverse rxn  acetaldehyde   ethanol, EC 1.1.1.71
   Acetaldehyde + H+ + NADH -> Ethanol + NAD+  (cytosol)
   Genes: WP_045221200.1

8. Succinyl-CoA:acetate CoA transferase, EC 2.8.3.18
   Acetate + Succinyl-CoA <-> Acetyl-CoA + Succinate  (cytosol)

9. Lactate racemase, EC 5.1.2.1
   L-Lactate <-> D-Lactate  (cytosol)
   Genes: WP_045218522.1

10. D-lactate dehydrogenase, EC 1.1.1.28
   D-Lactate + NAD+ <-> H+ + NADH + Pyruvate  (cytosol)
   Genes: WP_045222054.1

Genes: WP_045221200.1, WP_045222706.1, WP_045220203.1, WP_045218123.1, WP_045218126.1, WP_045218522.1, WP_045222054.1, WP_045221729.1, WP_045222162.1, WP_045222707.1